One subsystem of EMBL GEMs Legionella rubrilucens WA 270A C2, a genome-scale metabolic model of Legionella rubrilucens WA 270A C2: 56 reactions and 26 genes.
The model file names no subsystems; reactions are grouped by the subsystem or pathway that their identifiers have in BiGG, VMH, KEGG or MetaCyc, so a group may be only a fragment of its pathway.

1. Acyl-CoA dehydrogenase (butanoyl-CoA), EC 1.3.99.3
   Butanoyl-CoA + FAD ⇌ Crotonoyl-CoA + FADH2  (cytosol)
   Genes: WP_058530317.1 or WP_058530380.1 or WP_058532239.1 or WP_058532488.1

2. 3-hydroxyacyl-CoA dehydratase (3-hydroxybutanoyl-CoA), EC 4.2.1.55
   (S)-3-Hydroxybutanoyl-CoA ⇌ Crotonoyl-CoA + H2O  (cytosol)
   Genes: WP_058530744.1 or WP_058532240.1

3. Acyl-CoA dehydrogenase (hexanoyl-CoA), EC 1.3.99.3
   FAD + Hexanoyl-CoA (n-C6:0CoA) ⇌ FADH2 + Trans-Hex-2-enoyl-CoA  (cytosol)
   Genes: WP_058530317.1 or WP_058530380.1 or WP_058532239.1 or WP_058532488.1

4. 3-hydroxyacyl-CoA dehydratase (3-hydroxyhexanoyl-CoA), EC 4.2.1.74
   (S)-3-Hydroxyhexanoyl-CoA ⇌ H2O + Trans-Hex-2-enoyl-CoA  (cytosol)
   Genes: WP_058530744.1 or WP_058532240.1

5. Acyl-CoA dehydrogenase (octanoyl-CoA), EC 1.3.99.3
   FAD + Octanoyl-CoA (n-C8:0CoA) ⇌ FADH2 + Trans-Oct-2-enoyl-CoA  (cytosol)
   Genes: WP_058530317.1 or WP_058530380.1 or WP_058532239.1 or WP_058532488.1

6. 3-hydroxyacyl-CoA dehydratase (3-hydroxyoctanoyl-CoA), EC 4.2.1.74
   (S)-3-Hydroxyoctanoyl-CoA ⇌ H2O + Trans-Oct-2-enoyl-CoA  (cytosol)
   Genes: WP_058530744.1 or WP_058532240.1

7. Acyl-CoA dehydrogenase (dodecanoyl-CoA), EC 1.3.99.3
   Dodecanoyl-CoA (n-C12:0CoA) + FAD → Trans-Dodec-2-enoyl-CoA + FADH2  (cytosol)
   Genes: WP_058530317.1 or WP_058530380.1 or WP_058532239.1 or WP_058532488.1

8. 3-hydroxyacyl-CoA dehydratase (3-hydroxydodecanoyl-CoA), EC 4.2.1.74
   (S)-3-Hydroxydodecanoyl-CoA ⇌ Trans-Dodec-2-enoyl-CoA + H2O  (cytosol)
   Genes: WP_058530744.1 or WP_058532240.1

9. Acyl-CoA dehydrogenase (tetradecanoyl-CoA), EC 1.3.99.3
   FAD + Tetradecanoyl-CoA (n-C14:0CoA) ⇌ FADH2 + Trans-Tetradec-2-enoyl-CoA  (cytosol)
   Genes: WP_058530317.1 or WP_058530380.1 or WP_058532239.1 or WP_058532488.1

10. 3-cis-2-trans-enoyl-CoA isomerase, EC 5.3.3.8
   Tetradecenoyl-CoA (n-C14:1CoA) ⇌ Trans-Tetradec-2-enoyl-CoA  (cytosol)
   Genes: WP_058530744.1 or WP_058532240.1

11. 3-hydroxyacyl-CoA dehydratase (3-hydroxytetradecanoyl-CoA), EC 4.2.1.74
   (S)-3-Hydroxytetradecanoyl-CoA ⇌ H2O + Trans-Tetradec-2-enoyl-CoA  (cytosol)
   Genes: WP_058530744.1 or WP_058532240.1

12. Acyl-CoA dehydrogenase (octadecanoyl-CoA)
   FAD + Stearoyl-CoA (n-C18:0CoA) ⇌ FADH2 + Trans-Octadec-2-enoyl-CoA  (cytosol)
   Genes: WP_058530317.1 or WP_058530380.1 or WP_058532239.1

13. 3-cis-2-trans-enoyl-CoA isomerase, EC 5.3.3.8
   Octadecenoyl-CoA (n-C18:1CoA) ⇌ Trans-Octadec-2-enoyl-CoA  (cytosol)
   Genes: WP_058530744.1 or WP_058532240.1

14. 3-hydroxyacyl-CoA dehydratase (3-hydroxyoctadecanoyl-CoA), EC 4.2.1.134
   (S)-3-Hydroxyoctadecanoyl-CoA ⇌ H2O + Trans-Octadec-2-enoyl-CoA  (cytosol)
   Genes: WP_058530744.1 or WP_058532240.1

15. 3-cis-2-trans-enoyl-CoA isomerase, EC 5.3.3.8
   Hexadecenoyl-CoA (n-C16:1CoA) ⇌ Trans-Hexadec-2-enoyl-CoA  (cytosol)
   Genes: WP_058530744.1 or WP_058532240.1

16. Acyl-CoA dehydrogenase (hexadecanoyl-CoA), EC 1.3.99.3
   FAD + Palmitoyl-CoA (n-C16:0CoA) ⇌ FADH2 + Trans-Hexadec-2-enoyl-CoA  (cytosol)
   Genes: WP_058530317.1 or WP_058530380.1 or WP_058532239.1 or WP_058532488.1

17. 3-hydroxyacyl-CoA dehydratase (3-hydroxyhexadecanoyl-CoA), EC 4.2.1.74
   (S)-3-Hydroxyhexadecanoyl-CoA ⇌ H2O + Trans-Hexadec-2-enoyl-CoA  (cytosol)
   Genes: WP_058530744.1 or WP_058532240.1

18. Acetyl-CoA C-acetyltransferase, EC 2.3.1.9
   2 Acetyl-CoA ⇌ Acetoacetyl-CoA + CoA  (cytosol)
   Genes: WP_058530164.1 or WP_058530745.1 or WP_058531374.1

19. 3-hydroxyacyl-CoA dehydrogenase (acetoacetyl-CoA), EC 1.1.1.35
   Acetoacetyl-CoA + H+ + NADH ⇌ (S)-3-Hydroxybutanoyl-CoA + NAD+  (cytosol)
   Genes: WP_058530744.1

20. 3-hydroxyacyl-CoA dehydrogenase (acetoacetyl-CoA), EC 1.1.1.35
   (S)-3-Hydroxybutanoyl-CoA + NAD+ → Acetoacetyl-CoA + H+ + NADH  (cytosol)
   Genes: WP_058530363.1 or WP_058530744.1

21. 3-ketoacyl-CoA thiolase, EC 2.3.1.9
   Acetoacetyl-CoA + CoA → 2 Acetyl-CoA  (cytosol)
   Genes: WP_058531117.1 or WP_058531374.1

22. Acetyl-CoA C-acyltransferase (butanoyl-CoA) (r), EC 2.3.1.9
   Acetyl-CoA + Butanoyl-CoA ⇌ 3-Oxohexanoyl-CoA + CoA  (cytosol)
   Genes: WP_058530164.1 or WP_058530745.1 or WP_058531374.1

23. 3-hydroxyacyl-CoA dehydrogenase (3-oxohexanoyl-CoA), EC 1.1.1.35
   3-Oxohexanoyl-CoA + H+ + NADH ⇌ (S)-3-Hydroxyhexanoyl-CoA + NAD+  (cytosol)
   Genes: WP_058530165.1 or WP_058530744.1

24. 3-hydroxyacyl-CoA dehydrogenase (3-oxohexanoyl-CoA), EC 1.1.1.35
   (S)-3-Hydroxyhexanoyl-CoA + NAD+ → 3-Oxohexanoyl-CoA + H+ + NADH  (cytosol)
   Genes: WP_058530363.1 or WP_058530744.1

25. Acetyl-CoA C-acyltransferase (hexanoyl-CoA) (r), EC 2.3.1.9
   Acetyl-CoA + Hexanoyl-CoA (n-C6:0CoA) ⇌ 3-Oxooctanoyl-CoA + CoA  (cytosol)
   Genes: WP_058530164.1 or WP_058531374.1

26. 3-hydroxyacyl-CoA dehydrogenase (3-oxooctanoyl-CoA), EC 1.1.1.35
   3-Oxooctanoyl-CoA + H+ + NADH ⇌ (S)-3-Hydroxyoctanoyl-CoA + NAD+  (cytosol)
   Genes: WP_058530165.1 or WP_058530744.1

27. 3-hydroxyacyl-CoA dehydrogenase (3-oxooctanoyl-CoA), EC 1.1.1.35
   (S)-3-Hydroxyoctanoyl-CoA + NAD+ → 3-Oxooctanoyl-CoA + H+ + NADH  (cytosol)
   Genes: WP_058530363.1 or WP_058530744.1

28. Acetyl-CoA C-acyltransferase (octanoyl-CoA) (r), EC 2.3.1.9
   Acetyl-CoA + Octanoyl-CoA (n-C8:0CoA) ⇌ 3-Oxodecanoyl-CoA + CoA  (cytosol)
   Genes: WP_058530164.1 or WP_058531374.1

29. 3-hydroxyacyl-CoA dehydrogenase (3-oxodecanoyl-CoA), EC 1.1.1.35
   3-Oxodecanoyl-CoA + H+ + NADH ⇌ (S)-3-Hydroxydecanoyl-CoA + NAD+  (cytosol)
   Genes: WP_058530165.1 or WP_058530744.1

30. 3-hydroxyacyl-CoA dehydratase (3-hydroxydecanoyl-CoA), EC 4.2.1.74
   (S)-3-Hydroxydecanoyl-CoA ⇌ Trans-Dec-2-enoyl-CoA + H2O  (cytosol)
   Genes: WP_058530744.1 or WP_058532240.1

31. Acyl-CoA dehydrogenase (decanoyl-CoA), EC 1.3.99.3
   Decanoyl-CoA (n-C10:0CoA) + FAD ⇌ Trans-Dec-2-enoyl-CoA + FADH2  (cytosol)
   Genes: WP_058530317.1 or WP_058530380.1 or WP_058532239.1 or WP_058532488.1

32. 3-hydroxyacyl-CoA dehydrogenase (3-oxodecanoyl-CoA), EC 1.1.1.35
   (S)-3-Hydroxydecanoyl-CoA + NAD+ → 3-Oxodecanoyl-CoA + H+ + NADH  (cytosol)
   Genes: WP_058530363.1 or WP_058530744.1

33. Acetyl-CoA C-acyltransferase (dodecanoyl-CoA) (r), EC 2.3.1.9
   Acetyl-CoA + Dodecanoyl-CoA (n-C12:0CoA) ⇌ 3-Oxotetradecanoyl-CoA + CoA  (cytosol)
   Genes: WP_058530164.1 or WP_058531374.1

34. 3-hydroxyacyl-CoA dehydrogenase (3-oxotetradecanoyl-CoA), EC 1.1.1.35
   3-Oxotetradecanoyl-CoA + H+ + NADH ⇌ (S)-3-Hydroxytetradecanoyl-CoA + NAD+  (cytosol)
   Genes: WP_058530165.1 or WP_058530744.1

35. 3-hydroxyacyl-CoA dehydrogenase (3-oxotetradecanoyl-CoA), EC 1.1.1.35
   (S)-3-Hydroxytetradecanoyl-CoA + NAD+ → 3-Oxotetradecanoyl-CoA + H+ + NADH  (cytosol)
   Genes: WP_058530363.1 or WP_058530744.1

36. Acetyl-CoA C-acyltransferase (tetradecanoyl-CoA) (r), EC 2.3.1.9
   Acetyl-CoA + Tetradecanoyl-CoA (n-C14:0CoA) ⇌ 3-Oxohexadecanoyl-CoA + CoA  (cytosol)
   Genes: WP_058530164.1 or WP_058531374.1

37. 3-hydroxyacyl-CoA dehydrogenase (3-oxohexadecanoyl-CoA), EC 1.1.1.35
   3-Oxohexadecanoyl-CoA + H+ + NADH ⇌ (S)-3-Hydroxyhexadecanoyl-CoA + NAD+  (cytosol)
   Genes: WP_058530165.1 or WP_058530744.1

38. 3-hydroxyacyl-CoA dehydrogenase (3-oxohexadecanoyl-CoA), EC 1.1.1.35
   (S)-3-Hydroxyhexadecanoyl-CoA + NAD+ → 3-Oxohexadecanoyl-CoA + H+ + NADH  (cytosol)
   Genes: WP_058530363.1 or WP_058530744.1

39. Acetyl-CoA acyltransferase (hexadecanoyl-CoA), (r)
   3-Oxooctadecanoyl-CoA + CoA ⇌ Acetyl-CoA + Palmitoyl-CoA (n-C16:0CoA)  (cytosol)
   Genes: WP_058531374.1

40. Acetyl-CoA carboxylase, EC 6.4.1.2
   Acetyl-CoA + ATP + Bicarbonate → ADP + H+ + Malonyl-CoA + Phosphate  (cytosol)
   Genes: WP_058530175.1 and WP_058530943.1 and WP_058530944.1 and WP_058532181.1

41. Malonyl-CoA-ACP transacylase, EC 2.3.1.86
   Acyl carrier protein + Malonyl-CoA ⇌ CoA + Malonyl-[acyl-carrier protein]  (cytosol)
   Genes: WP_058530595.1 or (WP_058526342.1 and WP_058530595.1)

42. Fatty acid biosynthesis (n-C12:0)
   Acetoacetyl-ACP + 14 H+ + 4 Malonyl-[acyl-carrier protein] + 10 NADPH → 4 Acyl carrier protein + 4 CO2 + Dodecanoyl-ACP (n-C12:0ACP) + 5 H2O + 10 NADP+  (cytosol)
   Genes: WP_058530596.1 and WP_058530597.1 and WP_058530985.1 and WP_058531060.1

43. Acetyl-CoA ACP transacylase, EC 2.3.1.86
   Acyl carrier protein + Acetyl-CoA ⇌ Acetyl-ACP + CoA  (cytosol)
   Genes: WP_058530594.1 or WP_058532449.1 or (WP_058526342.1 and WP_058530594.1)

44. Beta-ketoacyl-ACP synthase, EC 2.3.1.86
   Acetyl-ACP + H+ + Malonyl-[acyl-carrier protein] → Acyl carrier protein + Acetoacetyl-ACP + CO2  (cytosol)
   Genes: WP_058530597.1 or WP_058532449.1 or WP_058532743.1

45. Fatty acid biosynthesis (n-C14:0)
   Acetoacetyl-ACP + 17 H+ + 5 Malonyl-[acyl-carrier protein] + 12 NADPH → 5 Acyl carrier protein + 5 CO2 + 6 H2O + Myristoyl-ACP (n-C14:0ACP) + 12 NADP+  (cytosol)
   Genes: WP_058530596.1 and WP_058530597.1 and WP_058530985.1 and WP_058531060.1

46. Fatty acid biosynthesis (n-C16:0)
   Acetoacetyl-ACP + 20 H+ + 6 Malonyl-[acyl-carrier protein] + 14 NADPH → 6 Acyl carrier protein + 6 CO2 + 7 H2O + 14 NADP+ + Palmitoyl-ACP (n-C16:0ACP)  (cytosol)
   Genes: WP_058530596.1 and WP_058530597.1 and WP_058530985.1 and WP_058531060.1

47. 3-hydroxy-myristoyl-ACP synthesis
   Dodecanoyl-ACP (n-C12:0ACP) + 2 H+ + Malonyl-[acyl-carrier protein] + NADPH → (R)-3-Hydroxytetradecanoyl-[acyl-carrier protein] + Acyl carrier protein + CO2 + NADP+  (cytosol)
   Genes: WP_058530596.1 and WP_058530597.1

48. Beta-ketoacyl-ACP synthase (2), EC 2.3.1.180
   Acetyl-CoA + H+ + Malonyl-[acyl-carrier protein] → Acetoacetyl-ACP + CO2 + CoA  (cytosol)
   Genes: WP_058530594.1 or WP_058532449.1

49. Malonyl-ACP decarboxylase, EC 4.1.1.87
   H+ + Malonyl-[acyl-carrier protein] → Acetyl-ACP + CO2  (cytosol)
   Genes: WP_058532449.1 or WP_058532743.1

50. Acetyl-CoA C-acyltransferase (decanoyl-CoA) (r), EC 2.3.1.9
   3-Oxododecanoyl-CoA + CoA → Acetyl-CoA + Decanoyl-CoA (n-C10:0CoA)  (cytosol)
   Genes: WP_058530164.1 or WP_058531374.1

51. CDP-Diacylglycerol pyrophostatase (Ecoli)
   H2O + 0.02 CDPdiacylglycerol (E coli) → CMP + 2 H+ + 0.02 Phosphatidate (E.coli)  (cytosol)

52. CDP-Diacylglycerol synthetase (Ecoli)
   CTP + H+ + 0.02 Phosphatidate (E.coli) ⇌ Diphosphate + 0.02 CDPdiacylglycerol (E coli)  (cytosol)
   Genes: WP_058530980.1

53. 3-hydroxyacyl-CoA dehydrogenase (3-oxododecanoyl-CoA), EC 1.1.1.35
   3-Oxododecanoyl-CoA + H+ + NADH ⇌ (S)-3-Hydroxydodecanoyl-CoA + NAD+  (cytosol)
   Genes: WP_058530165.1 or WP_058530744.1

54. 3-hydroxyacyl-CoA dehydrogenase (3-oxododecanoyl-CoA), EC 1.1.1.35
   (S)-3-Hydroxydodecanoyl-CoA + NAD+ → 3-Oxododecanoyl-CoA + H+ + NADH  (cytosol)
   Genes: WP_058530363.1 or WP_058530744.1

55. 3-hydroxyacyl-CoA dehydrogenase (3-oxooctadecanoyl-CoA), peroxisomal, EC 1.1.1.35
   3-Oxooctadecanoyl-CoA + H+ + NADH ⇌ (S)-3-Hydroxyoctadecanoyl-CoA + NAD+  (cytosol)
   Genes: WP_058530744.1

56. 3-hydroxyacyl-CoA dehydrogenase (3-oxooctadecanoyl-CoA), EC 1.1.1.35
   (S)-3-Hydroxyoctadecanoyl-CoA + NAD+ → 3-Oxooctadecanoyl-CoA + H+ + NADH  (cytosol)
   Genes: WP_058530744.1

Subsystem: Membrane Lipid Metabolism